A KEGG organism pathway
Organism: Mangrovibacillus cuniculi (Prokaryotes > Bacteria > Bacilli > Mangrovibacillus)
Genes are placed on KEGG's reference pathway by orthology. The organism may not use every step.

[Reaction sequence 1]
Step 1: L-Arginine => Agmatine. L-Arginine <=> Agmatine + CO2 (R00566, EC 4.1.1.19). Catalysed by arginine decarboxylase: G8O30_04100.
Step 2: Agmatine => Putrescine. Agmatine + H2O <=> Putrescine + Urea (R01157, EC 3.5.3.11). Catalysed by agmatinase: speB (G8O30_12695).
Step 3: New starting compound: S-Adenosyl-L-methionine => S-Adenosylmethioninamine. S-Adenosyl-L-methionine + H+ <=> S-Adenosylmethioninamine + CO2 (R00178, EC 4.1.1.50). Catalysed by S-adenosylmethionine decarboxylase: G8O30_09520.
Step 4: S-Adenosylmethioninamine + Putrescine => Spermidine. S-Adenosylmethioninamine + Putrescine <=> 5'-Methylthioadenosine + Spermidine (R01920, EC 2.5.1.16). Catalysed by spermidine synthase: speE (G8O30_12700), G8O30_12950.

[Reaction sequence 2]
Step 1: L-Ornithine <=> L-Glutamate 5-semialdehyde. L-Ornithine + 2-Oxoglutarate <=> L-Glutamate 5-semialdehyde + L-Glutamate (R00667, EC 2.6.1.13). Catalysed by ornithine--oxo-acid transaminase: G8O30_10415.
Step 2: L-Glutamate 5-semialdehyde <=> (S)-1-Pyrroline-5-carboxylate. L-Glutamate 5-semialdehyde <=> (S)-1-Pyrroline-5-carboxylate + H2O (R03314). Non-enzymatic.
Step 3: (S)-1-Pyrroline-5-carboxylate <=> L-Proline. L-Proline + NAD+ <=> (S)-1-Pyrroline-5-carboxylate + NADH + H+ (R01248, EC 1.5.1.2). Catalysed by pyrroline-5-carboxylate reductase: proC (G8O30_02075), proC (G8O30_05815). Alternatively: L-Proline + NADP+ <=> (S)-1-Pyrroline-5-carboxylate + NADPH + H+ (R01251, EC 1.5.1.2). Catalysed by pyrroline-5-carboxylate reductase: proC.
Step 4: L-Proline => (S)-1-Pyrroline-5-carboxylate. L-Proline + Quinone <=> (S)-1-Pyrroline-5-carboxylate + Hydroquinone (R01253, EC 1.5.5.2). Catalysed by proline dehydrogenase: G8O30_10875.

[Reaction sequence 3]
Step 1: L-Glutamate => L-Glutamyl 5-phosphate. ATP + L-Glutamate <=> ADP + L-Glutamyl 5-phosphate (R00239, EC 2.7.2.11). Catalysed by glutamate 5-kinase: proB (G8O30_05810).
Step 2: L-Glutamyl 5-phosphate => L-Glutamate 5-semialdehyde. L-Glutamate 5-semialdehyde + Orthophosphate + NADP+ <=> L-Glutamyl 5-phosphate + NADPH + H+ (R03313, EC 1.2.1.41). Catalysed by glutamate-5-semialdehyde dehydrogenase: G8O30_05805.
Step 3: L-Glutamate 5-semialdehyde <=> (S)-1-Pyrroline-5-carboxylate. L-Glutamate 5-semialdehyde <=> (S)-1-Pyrroline-5-carboxylate + H2O (R03314). Non-enzymatic.
Step 4: (S)-1-Pyrroline-5-carboxylate <=> L-Proline. Reaction R01251 (proC), as in step 3 of reaction sequence 2.

[Further reactions]
- L-Glutamate 5-semialdehyde => L-Glutamate. L-Glutamate 5-semialdehyde + NADP+ + H2O <=> L-Glutamate + NADPH + H+ (R13148, EC 1.2.1.88). Catalysed by 1-pyrroline-5-carboxylate dehydrogenase: pruA (G8O30_10420).
- L-Arginine => L-Ornithine. L-Arginine + H2O <=> L-Ornithine + Urea (R00551, EC 3.5.3.1). Catalysed by arginase: rocF (G8O30_14635).
- N(omega)-Hydroxyarginine => Nitric oxide. 2 N(omega)-Hydroxyarginine + Reduced flavodoxin + 2 Oxygen <=> 2 L-Citrulline + 2 Nitric oxide + Oxidized flavodoxin + 2 H2O (R11713, EC 1.14.14.47). Catalysed by nitric-oxide synthase, bacterial: G8O30_01540.
- L-Arginine => N(omega)-Hydroxyarginine. 2 L-Arginine + 2 Reduced flavodoxin + 2 Oxygen <=> 2 N(omega)-Hydroxyarginine + 2 Oxidized flavodoxin + 2 H2O (R11712, EC 1.14.14.47). Catalysed by nitric-oxide synthase, bacterial: G8O30_01540.
- Putrescine => N-Acetylputrescine. Acetyl-CoA + Putrescine <=> CoA + N-Acetylputrescine (R01154, EC 2.3.1.57). Catalysed by diamine N-acetyltransferase: G8O30_00545.
- L-Glutamate 5-semialdehyde => L-Glutamate. L-Glutamate 5-semialdehyde + NAD+ + H2O <=> L-Glutamate + NADH + H+ (R00245, EC 1.2.1.88). Catalysed by 1-pyrroline-5-carboxylate dehydrogenase: pruA.
- (S)-1-Pyrroline-5-carboxylate => L-Glutamate. (S)-1-Pyrroline-5-carboxylate + NAD+ + 2 H2O <=> L-Glutamate + NADH + H+ (R00707, EC 1.2.1.88). Catalysed by 1-pyrroline-5-carboxylate dehydrogenase: pruA.
- L-Proline => Hydroxyproline. L-Proline + 2-Oxoglutarate + Oxygen <=> Hydroxyproline + Succinate + CO2 (R01252, EC 1.14.11.2). Catalysed by prolyl 4-hydroxylase: G8O30_14840.
- L-1-Pyrroline-3-hydroxy-5-carboxylate => Hydroxyproline. Hydroxyproline + NAD+ <=> L-1-Pyrroline-3-hydroxy-5-carboxylate + NADH + H+ (R03291, EC 1.5.1.2). Catalysed by pyrroline-5-carboxylate reductase: proC.
- L-1-Pyrroline-3-hydroxy-5-carboxylate => Hydroxyproline. Hydroxyproline + NADP+ <=> L-1-Pyrroline-3-hydroxy-5-carboxylate + NADPH + H+ (R03293, EC 1.5.1.2). Catalysed by pyrroline-5-carboxylate reductase: proC.
- L-4-Hydroxyglutamate semialdehyde => L-erythro-4-Hydroxyglutamate. L-erythro-4-Hydroxyglutamate + NADH + H+ <=> L-4-Hydroxyglutamate semialdehyde + NAD+ + H2O (R05051, EC 1.2.1.88). Catalysed by 1-pyrroline-5-carboxylate dehydrogenase: pruA.
- L-erythro-4-Hydroxyglutamate => (4R)-4-Hydroxy-2-oxoglutarate. L-erythro-4-Hydroxyglutamate + 2-Oxoglutarate <=> (4R)-4-Hydroxy-2-oxoglutarate + L-Glutamate (R05052, EC 2.6.1.1). Catalysed by aspartate aminotransferase: G8O30_06695.
- L-erythro-4-Hydroxyglutamate => (4R)-4-Hydroxy-2-oxoglutarate. D-Aspartate + (4R)-4-Hydroxy-2-oxoglutarate <=> Oxaloacetate + L-erythro-4-Hydroxyglutamate (R05053, EC 2.6.1.21). Catalysed by D-alanine transaminase: dat (G8O30_09985).
- L-1-Pyrroline-3-hydroxy-5-carboxylate => L-erythro-4-Hydroxyglutamate. L-1-Pyrroline-3-hydroxy-5-carboxylate + NAD+ + 2 H2O <=> L-erythro-4-Hydroxyglutamate + NADH + H+ (R04444, EC 1.2.1.88). Catalysed by 1-pyrroline-5-carboxylate dehydrogenase: pruA.
- L-1-Pyrroline-3-hydroxy-5-carboxylate => L-erythro-4-Hydroxyglutamate. L-1-Pyrroline-3-hydroxy-5-carboxylate + NADP+ + 2 H2O <=> L-erythro-4-Hydroxyglutamate + NADPH + H+ (R04445, EC 1.2.1.88). Catalysed by 1-pyrroline-5-carboxylate dehydrogenase: pruA.

The pathway described above: Arginine and proline metabolism - Mangrovibacillus cuniculi
KEGG pathway mcui00330
Class: Metabolism > Amino acid metabolism

[Modules complete in this genome]
- Polyamine biosynthesis, arginine => agmatine => putrescine => spermidine (M00133)
- Proline biosynthesis, glutamate => proline (M00015)
- Proline degradation, proline => glutamate (M00970)
- Proline metabolism (M00972)
